Betalain biosynthesis - Hibiscus syriacus (Rose-of-Sharon)
KEGG pathway hsyr00965
Organism: Hibiscus syriacus (Rose-of-Sharon) (Eukaryotes > Plants > Eudicots > Mallow family)
Genes are placed on KEGG's reference pathway by orthology. The organism may not use every step.
Class: Metabolism > Biosynthesis of other secondary metabolites

Reactions:
  3,4-Dihydroxy-L-phenylalanine => 4,5-seco-Dopa. 3,4-Dihydroxy-L-phenylalanine + Oxygen <=> 4,5-seco-Dopa (R08836, EC 1.13.11.-). Catalysed by 4,5-DOPA dioxygenase extradiol: 120202506.
  3,4-Dihydroxy-L-phenylalanine => Dopamine. 3,4-Dihydroxy-L-phenylalanine <=> Dopamine + CO2 (R02080, EC 4.1.1.28). Catalysed by aromatic-L-amino-acid/L-tryptophan decarboxylase: 120113919, 120119754, 120123808, 120134113, 120149396, 120160506, 120160507, 120161136, 120164917, 120171021, 120188940, 120201709.
